# Protein modification > phosphorylation > CMGC protein kinase superfamily > protein kinase (MAPK)

Organism: Aegilops tauschii
Source: MapMan bin assignment (PLAZA 5.0)

Genes assigned to this bin (16):
- AET7Gv20280700
- AET6Gv20306100
- AET4Gv20512600
- AET1Gv20214200
- AET1Gv20488700
- AET3Gv20567900
- AET6Gv20256900
- AET3Gv20589600
- AET7Gv21020800
- AET7Gv21021400
- AET3Gv20558100
- AET7Gv20853400
- AET1Gv20987400
- AET5Gv20688400
- AET7Gv20996900
- AET7Gv20751200

Identifier: 18.4.3.6
Parent bin: Protein modification > phosphorylation > CMGC protein kinase superfamily
